Organism: Pedobacter xixiisoli. Proteins placed by automatic annotation (unreviewed entries).

Sub-pathway: adenosylcobalamin from cob(II)yrinate a,c-diamide
Step 2 of 7: corrinoid adenosyltransferase (EC 2.5.1.17). Genes: SAMN06297358_0950 (A0A285ZTM5)
  2 cob(II)alamin + reduced [electron-transfer flavoprotein] + 2 ATP = 2 adenosylcob(III)alamin + 2 triphosphate + oxidized [electron-transfer flavoprotein] + 3 H(+) [RHEA:28671]
  2 cob(II)yrinate a,c diamide + reduced [electron-transfer flavoprotein] + 2 ATP = 2 adenosylcob(III)yrinate a,c-diamide + 2 triphosphate + oxidized [electron-transfer flavoprotein] + 3 H(+) [RHEA:11528]

Pathway: adenosylcobalamin biosynthesis (cofactor biosynthesis) in Pedobacter xixiisoli.
